A KEGG organism pathway
Organism: Phenylobacterium zucineum (Prokaryotes > Bacteria > Alphaproteobacteria > Phenylobacterium)
Projected from a reference pathway through KEGG orthologs, so not all of it need apply to this organism.

[Reaction sequence 1 (genes listed for only part of it)]
1. Tetrahydrofolate <=> 5,10-Methylenetetrahydrofolate. 5,10-Methylenetetrahydrofolate + Glycine + H2O <=> Tetrahydrofolate + L-Serine (R00945, EC 2.1.2.1). Catalysed by glycine hydroxymethyltransferase: glyA (PHZ_c1675).
2. 5,10-Methylenetetrahydrofolate <=> 5,10-Methenyltetrahydrofolate. 5,10-Methylenetetrahydrofolate + NADP+ <=> 5,10-Methenyltetrahydrofolate + NADPH (R01220, EC 1.5.1.5). Catalysed by methylenetetrahydrofolate dehydrogenase (NADP+) / methenyltetrahydrofolate cyclohydrolase: folD (PHZ_c2033).
3. 5,10-Methenyltetrahydrofolate <=> 10-Formyltetrahydrofolate. 5,10-Methenyltetrahydrofolate + H2O <=> 10-Formyltetrahydrofolate + H+ (R01655, EC 3.5.4.9). Catalysed by methylenetetrahydrofolate dehydrogenase (NADP+) / methenyltetrahydrofolate cyclohydrolase: folD.
4. 10-Formyltetrahydrofolate <=> Tetrahydrofolate. Reaction R00943. No gene is listed for this step.

[Further reactions]
  5-Methyltetrahydrofolate <=> Tetrahydrofolate. 5-Methyltetrahydrofolate + L-Homocysteine <=> Tetrahydrofolate + L-Methionine (R00946, EC 2.1.1.13). Catalysed by 5-methyltetrahydrofolate--homocysteine methyltransferase: PHZ_c2649, PHZ_c2650.
  Tetrahydrofolate <=> 5,10-Methylenetetrahydrofolate. [Protein]-S8-aminomethyldihydrolipoyllysine + Tetrahydrofolate <=> Dihydrolipoylprotein + 5,10-Methylenetetrahydrofolate + Ammonia (R04125, EC 2.1.2.10). Catalysed by glycine cleavage system T protein (aminomethyltransferase): gcvT (PHZ_c0592).
  5,10-Methylenetetrahydrofolate <=> Dihydrofolate. dUMP + 5,10-Methylenetetrahydrofolate <=> Dihydrofolate + dTMP (R02101, EC 2.1.1.45). Catalysed by thymidylate synthase: PHZ_c0819.
  Dihydrofolate <=> Tetrahydrofolate. Tetrahydrofolate + NAD+ <=> Dihydrofolate + NADH + H+ (R00936, EC 1.5.1.3). Catalysed by dihydrofolate reductase: folA (PHZ_c0817).
  Dihydrofolate <=> Tetrahydrofolate. Tetrahydrofolate + NADP+ <=> Dihydrofolate + NADPH + H+ (R00939, EC 1.5.1.3). Catalysed by dihydrofolate reductase: folA.
  5,10-Methylenetetrahydrofolate => 5-Methyltetrahydrofolate. 5-Methyltetrahydrofolate + NAD+ <=> 5,10-Methylenetetrahydrofolate + NADH + H+ (R07168, EC 1.5.1.54). Catalysed by methylenetetrahydrofolate reductase (NADH): metF (PHZ_c2651).
  5,10-Methenyltetrahydrofolate => Folinic acid. Folinic acid <=> 5,10-Methenyltetrahydrofolate + H2O (R02300, EC 2.1.2.10). Catalysed by glycine cleavage system T protein (aminomethyltransferase): gcvT.
  Folinic acid => 5,10-Methenyltetrahydrofolate. ATP + Folinic acid + H+ <=> ADP + Orthophosphate + 5,10-Methenyltetrahydrofolate (R02301, EC 6.3.3.2). Catalysed by 5-formyltetrahydrofolate cyclo-ligase: PHZ_c3186.
  5,10-Methenyltetrahydrofolate => Tetrahydrofolate. 5'-Phosphoribosylglycinamide + 5,10-Methenyltetrahydrofolate + H2O <=> 5'-Phosphoribosyl-N-formylglycinamide + Tetrahydrofolate (R04326, EC 2.1.2.2). Catalysed by phosphoribosylglycinamide formyltransferase 1: purN (PHZ_c1601).
  10-Formyltetrahydrofolate => Tetrahydrofolate. 10-Formyltetrahydrofolate + H2O <=> Formate + Tetrahydrofolate (R00944, EC 3.5.1.10). Catalysed by formyltetrahydrofolate deformylase: purU (PHZ_c2415), PHZ_c1081.
  10-Formyltetrahydrofolate => Tetrahydrofolate. L-Methionyl-tRNA + 10-Formyltetrahydrofolate <=> Tetrahydrofolate + N-Formylmethionyl-tRNA (R03940, EC 2.1.2.9). Catalysed by methionyl-tRNA formyltransferase: fmt (PHZ_c0377).
  10-Formyltetrahydrofolate <=> Tetrahydrofolate. 10-Formyltetrahydrofolate + 5'-Phosphoribosylglycinamide <=> Tetrahydrofolate + 5'-Phosphoribosyl-N-formylglycinamide (R04325, EC 2.1.2.2). Catalysed by phosphoribosylglycinamide formyltransferase 1: purN.
  10-Formyltetrahydrofolate <=> Tetrahydrofolate. 10-Formyltetrahydrofolate + 1-(5'-Phosphoribosyl)-5-amino-4-imidazolecarboxamide <=> Tetrahydrofolate + 1-(5'-Phosphoribosyl)-5-formamido-4-imidazolecarboxamide (R04560, EC 2.1.2.3). Catalysed by phosphoribosylaminoimidazolecarboxamide formyltransferase / IMP cyclohydrolase: purH (PHZ_c3499).
  Folate => Tetrahydrofolate. Tetrahydrofolate + 2 NAD+ <=> Folate + 2 NADH + 2 H+ (R00937, EC 1.5.1.3). Catalysed by dihydrofolate reductase: folA.
  Folate => Tetrahydrofolate. Tetrahydrofolate + 2 NADP+ <=> Folate + 2 NADPH + 2 H+ (R00940, EC 1.5.1.3). Catalysed by dihydrofolate reductase: folA.
  Folate <=> Dihydrofolate. Dihydrofolate + NAD+ <=> Folate + NADH + H+ (R02235, EC 1.5.1.3). Catalysed by dihydrofolate reductase: folA.
  Folate <=> Dihydrofolate. Dihydrofolate + NADP+ <=> Folate + NADPH + H+ (R02236, EC 1.5.1.3). Catalysed by dihydrofolate reductase: folA.

This pathway is One carbon pool by folate - Phenylobacterium zucineum.
KEGG pathway pzu00670
Class: Metabolism > Metabolism of cofactors and vitamins

[Modules complete in this genome]
  Tetrahydrofolate biosynthesis, GTP => THF (M00126)
  Methionine degradation (M00035)
  Cysteine biosynthesis, homocysteine + serine => cysteine (M00338)
  Glycine cleavage system (M00621)
